Organism: Fragaria vesca
Source: MapMan bin assignment (PLAZA 5.0)

Genes assigned to this bin (1):
- FvH4_4g32470

MapMan bin: Cell cycle organisation > organellar DNA replication > genome stability maintenance > DNA translocase (RecG)
Identifier: 13.5.8.2
Parent bin: Cell cycle organisation > organellar DNA replication > genome stability maintenance
